A KEGG organism pathway
Organism: Mycolicibacterium austroafricanum (Prokaryotes > Bacteria > Actinomycetota > Mycolicibacterium)
Projected from a reference pathway through KEGG orthologs, so not all of it need apply to this organism.
Only part of this genome's gene assignments is listed here.

Reactions
- Acetyl-CoA <=> Acetoacetyl-CoA. 2 Acetyl-CoA <=> CoA + Acetoacetyl-CoA (R00238, EC 2.3.1.9). Catalysed by acetyl-CoA C-acetyltransferase: JN090_08865, JN090_18640.
- Acetoacetate <=> (R)-3-Hydroxybutanoate. (R)-3-Hydroxybutanoate + NAD+ <=> Acetoacetate + NADH + H+ (R01361, EC 1.1.1.30). Catalysed by 3-hydroxybutyrate dehydrogenase: JN090_26545.
- 4-Aminobutanoate <=> Succinate semialdehyde. 4-Aminobutanoate + 2-Oxoglutarate <=> Succinate semialdehyde + L-Glutamate (R01648, EC 2.6.1.19). Catalysed by 4-aminobutyrate aminotransferase / (S)-3-amino-2-methylpropionate transaminase / 5-aminovalerate transaminase: gabT (JN090_08210), gabT (JN090_11965).
- Acetoacetate => Acetoacetyl-CoA. ATP + Acetoacetate + CoA <=> AMP + Diphosphate + Acetoacetyl-CoA (R01357, EC 6.2.1.16). Catalysed by acetoacetyl-CoA synthetase: JN090_26540.
- Succinate <=> Fumarate. Quinone + Succinate <=> Hydroquinone + Fumarate (R02164, EC 1.3.5.1). Catalysed by succinate dehydrogenase flavoprotein subunit: JN090_06850, JN090_18515; succinate dehydrogenase iron-sulfur subunit: JN090_06845, JN090_18520; succinate dehydrogenase cytochrome b subunit: sdhC (JN090_06860); succinate dehydrogenase membrane anchor subunit: JN090_06855.
- Pyruvate => (S)-2-Acetolactate. (S)-2-Acetolactate + CO2 <=> 2 Pyruvate (R00226, EC 2.2.1.6). Catalysed by acetolactate synthase I/III small subunit: ilvN (JN090_09565).
- Pyruvate => Acetyl-CoA. 2 Reduced ferredoxin + Acetyl-CoA + CO2 + 2 H+ <=> 2 Oxidized ferredoxin + Pyruvate + CoA (R01196, EC 1.2.7.1, 1.2.7.11). Catalysed by 2-oxoglutarate/2-oxoacid ferredoxin oxidoreductase subunit alpha: JN090_16675; 2-oxoglutarate/2-oxoacid ferredoxin oxidoreductase subunit beta: JN090_16680; pyruvate-ferredoxin/flavodoxin oxidoreductase: nifJ (JN090_20020).
- Butanal => Butanoyl-CoA. Butanal + CoA + NAD+ <=> Butanoyl-CoA + NADH + H+ (R01172, EC 1.2.1.10). Catalysed by acetaldehyde dehydrogenase / alcohol dehydrogenase: adhE (JN090_01730).
- Crotonoyl-CoA <=> (S)-3-Hydroxybutanoyl-CoA. (S)-3-Hydroxybutanoyl-CoA <=> Crotonoyl-CoA + H2O (R03026, EC 4.2.1.17). Catalysed by enoyl-CoA hydratase: JN090_22740.

The pathway described above: Butanoate metabolism - Mycolicibacterium austroafricanum
KEGG pathway maus00650
Class: Metabolism > Carbohydrate metabolism
